Pathway: Base excision repair - Campylobacter devanensis
KEGG pathway cdev03410
Organism: Campylobacter devanensis (Prokaryotes > Bacteria > Campylobacterota > Campylobacter)
The steps and any description are KEGG's general ones. This genome's genes are matched to them by orthology.
Class: Genetic Information Processing > Replication and repair

Base excision repair (BER) is the predominant DNA damage repair pathway for the processing of small base lesions, derived from oxidation and alkylation damages. BER is normally defined as DNA repair initiated by lesion-specific DNA glycosylases and completed by either of the two sub-pathways: short-patch BER where only one nucleotide is replaced and long-patch BER where 2-13 nucleotides are replaced. Each sub-pathway of BER relies on the formation of protein complexes that assemble at the site of the DNA lesion and facilitate repair in a coordinated fashion. This process of complex formation appears to provide an increase in specificity and efficiency to the BER pathway, thereby facilitating the maintenance of genome integrity by preventing the accumulation of highly toxic repair intermediates.

## Genes
* xth (CIGN_0260): exodeoxyribonuclease III [K01142; EC 3.1.11.2]
* nfo (CIGN_0023): deoxyribonuclease IV [K01151; EC 3.1.21.2]
* ligA (CIGN_0762): DNA ligase (NAD+) [K01972; EC 6.5.1.2]
* ung (CIGN_0045): uracil-DNA glycosylase [K03648; EC 3.2.2.27]
* recJ (CIGN_0230): single-stranded-DNA-specific exonuclease [K07462; EC 3.1.-.-]
* nth (CIGN_0652): endonuclease III [K10773; EC 3.2.2.-, 4.2.99.18]
* CIGN_0573: uracil-DNA glycosylase [K21929; EC 3.2.2.27]
